# Redox homeostasis > ascorbate-based redox regulation > ascorbate metabolism > L-galactose biosynthesis pathway > GDP-L-galactose phosphorylase (VTC2/5)

Organism: Arabidopsis thaliana
Source: MapMan bin assignment (PLAZA 5.0)

Genes assigned to this bin (2):
- VTC2 (GDP-L-galactose phosphorylase 1)
- VTC5 (GDP-L-galactose phosphorylase VITAMIN C DEFECTIVE 5 (VTC5))

Identifier: 10.5.6.1.5
Parent bin: Redox homeostasis > ascorbate-based redox regulation > ascorbate metabolism > L-galactose biosynthesis pathway
